EMBL GEMs Methylobacter luteus IMV B 3098: Murein Biosynthesis
Organism: Methylobacter luteus IMV B 3098
12 reactions and 8 genes.
The model file names no subsystems; reactions are grouped by the subsystem or pathway that their identifiers have in BiGG, VMH, KEGG or MetaCyc, so a group may be only a fragment of its pathway.

reaction | equation | compartment | EC | gene rule | PMID
MDDCP5pp: Murein D,D-carboxypeptidase (murein5p3p) (periplasm) | H2O + Two linked disacharide pentapeptide and tripeptide murein units (uncrosslinked, middle of chain) => D-Alanine + Two linked disacharide tetrapeptide and tripeptide murein units (uncrosslinked, middle of chain) | periplasm | 3.4.16.4 | WP_027159732.1 or WP_081679025.1 | -
MLDCP2Bpp: Murein L,D-carboxypeptidase (murein4p3p) (periplasm) | H2O + Two linked disacharide tetrapeptide and tripeptide murein units (uncrosslinked, middle of chain) => D-Alanine + Two linked disacharide tripeptide murein units (uncrosslinked, middle of chain) | periplasm | 3.4.17.13 | - | -
MPTG: Murein polymerizing transglycosylase | 2 Undecaprenyl-diphospho-N-acetylmuramoyl-(N-acetylglucosamine)-L-ala-D-glu-meso-2,6-diaminopimeloyl-D-ala-D-ala [cytosol] => 2 H+ [cytosol] + 2 Undecaprenyl diphosphate [cytosol] + Two linked disacharide pentapeptide murein units (uncrosslinked, middle of chain) [periplasm] | several | - | WP_027156946.1 or WP_027159117.1 or (WP_027156946.1 and WP_027159062.1) or (WP_027159062.1 and WP_027159117.1) | -
MCTP1App: Murein crosslinking transpeptidase 1A:(A2pm->D-ala) (periplasm) | Two linked disacharide pentapeptide murein units (uncrosslinked, middle of chain) => D-Alanine + Two disacharide linked murein units, pentapeptide crosslinked tetrapeptide (A2pm->D-ala) (middle of chain) | periplasm | - | WP_027156946.1 or WP_027159117.1 or WP_027159736.1 or WP_036243190.1 | -
MDDCP1pp: Murein D,D-carboxypeptidase (murein5px4p) (periplasm) | H2O + Two disacharide linked murein units, pentapeptide crosslinked tetrapeptide (A2pm->D-ala) (middle of chain) => D-Alanine + Two disacharide linked murein units, tetrapeptide corsslinked tetrapeptide (A2pm->D-ala) (middle of chain) | periplasm | 3.4.16.4 | WP_027159732.1 or WP_081679025.1 | -
MCTP1Bpp: Murein crosslinking transpeptidase 1B:(A2pm->A2pm) (periplasm) | Two linked disacharide pentapeptide murein units (uncrosslinked, middle of chain) => D-Alanyl-D-alanine + Two disacharide linked murein units, pentapeptide corsslinked tripeptide (A2pm->A2pm) (middle of chain) | periplasm | - | WP_027156946.1 or WP_027159117.1 | -
MDDCP3pp: Murein D,D-carboxypeptidase (murein5p5p) (periplasm) | H2O + Two linked disacharide pentapeptide murein units (uncrosslinked, middle of chain) => D-Alanine + Two linked disacharide pentapeptide and tetrapeptide murein units (uncrosslinked, middle of chain) | periplasm | 3.4.16.4 | WP_027159732.1 or WP_081679025.1 | -
MDDCP4pp: Murein D,D-carboxypeptidase (murein5p4p) (periplasm) | H2O + Two linked disacharide pentapeptide and tetrapeptide murein units (uncrosslinked, middle of chain) => D-Alanine + Two linked disacharide tetrapeptide murein units (uncrosslinked, middle of chain) | periplasm | 3.4.16.4 | WP_027159732.1 or WP_081679025.1 | -
MLDCP1Bpp: Murein L,D-carboxypeptidase (murein4p4p) (periplasm) | H2O + Two linked disacharide tetrapeptide murein units (uncrosslinked, middle of chain) => D-Alanine + Two linked disacharide tetrapeptide and tripeptide murein units (uncrosslinked, middle of chain) | periplasm | 3.4.17.13 | - | -
MPTG2: Murein polymerizing transglycosylase 2 (three linked units) | Undecaprenyl-diphospho-N-acetylmuramoyl-(N-acetylglucosamine)-L-ala-D-glu-meso-2,6-diaminopimeloyl-D-ala-D-ala [cytosol] + Two linked disacharide pentapeptide murein units (uncrosslinked, middle of chain) [periplasm] => H+ [cytosol] + Undecaprenyl diphosphate [cytosol] + Three linked disacharide pentapeptide murein units (uncrosslinked, middle of chain) [periplasm] | several | - | WP_027156946.1 or WP_027159117.1 or WP_051299827.1 or (WP_027156946.1 and WP_027159062.1) or (WP_027159062.1 and WP_027159117.1) | -
MCTP2App: Murein crosslinking transpeptidase 1A:(A2pm->D-ala) (periplasm) | Three linked disacharide pentapeptide murein units (uncrosslinked, middle of chain) => 2 D-Alanine + Three disacharide linked murein units (pentapeptide crosslinked tetrapeptide (A2pm->D-ala) tetrapeptide corsslinked tetrapeptide (A2pm->D-ala)) (middle of chain) | periplasm | - | WP_027156946.1 or WP_027159117.1 or WP_027159736.1 or WP_036243190.1 | -
MDDCP2pp: Murein D,D-carboxypeptidase (murein5px4px4p) (periplasm) | H2O + Three disacharide linked murein units (pentapeptide crosslinked tetrapeptide (A2pm->D-ala) tetrapeptide corsslinked tetrapeptide (A2pm->D-ala)) (middle of chain) => D-Alanine + Three disacharide linked murein units (tetrapeptide crosslinked tetrapeptide (A2pm->D-ala) & tetrapeptide corsslinked tetrapeptide (A2pm->D-ala)) (middle of chain) | periplasm | 3.4.16.4 | WP_027159732.1 or WP_081679025.1 | -